IMP biosynthesis via de novo pathway in Methanothermobacter tenebrarum

Class: Purine metabolism. Proteins placed by automatic annotation (unreviewed entries).

Sub-pathway: 5-amino-1-(5-phospho-D-ribosyl)imidazole from N(2)-formyl-N(1)-(5-phospho-D-ribosyl)glycinamide
Step 1 of 2: phosphoribosylformylglycinamidine synthase (EC 6.3.5.3). Genes: purS (DPC56_06825, A0A328PC15), purL (DPC56_07640, A0A328PDX4)
  N(2)-formyl-N(1)-(5-phospho-beta-D-ribosyl)glycinamide + L-glutamine + ATP + H2O = 2-formamido-N(1)-(5-O-phospho-beta-D-ribosyl)acetamidine + L-glutamate + ADP + phosphate + H(+) [RHEA:17129]
Step 1 of 2: phosphoribosylformylglycinamidine synthase (EC 6.3.5.3); glutaminase (EC 3.5.1.2). Genes: purQ (DPC56_06830, A0A328PE94)
  N(2)-formyl-N(1)-(5-phospho-beta-D-ribosyl)glycinamide + L-glutamine + ATP + H2O = 2-formamido-N(1)-(5-O-phospho-beta-D-ribosyl)acetamidine + L-glutamate + ADP + phosphate + H(+) [RHEA:17129]
  L-glutamine + H2O = L-glutamate + NH4(+) [RHEA:15889]
Step 2 of 2: phosphoribosylformylglycinamidine cyclo-ligase (EC 6.3.3.1). Genes: purM (DPC56_02035, A0A328PEB9)
  2-formamido-N(1)-(5-O-phospho-beta-D-ribosyl)acetamidine + ATP = 5-amino-1-(5-phospho-beta-D-ribosyl)imidazole + ADP + phosphate + H(+) [RHEA:23032]

Sub-pathway: 5-amino-1-(5-phospho-D-ribosyl)imidazole-4-carboxylate from 5-amino-1-(5-phospho-D-ribosyl)imidazole (N5-CAIR route)
Step 2 of 2: 5-(carboxyamino)imidazole ribonucleotide mutase (EC 5.4.99.18). Genes: purE (DPC56_05400, A0A328P8T3)
  5-carboxyamino-1-(5-phospho-D-ribosyl)imidazole + H(+) = 5-amino-1-(5-phospho-D-ribosyl)imidazole-4-carboxylate [RHEA:13193]

Sub-pathway: 5-amino-1-(5-phospho-D-ribosyl)imidazole-4-carboxamide from 5-amino-1-(5-phospho-D-ribosyl)imidazole-4-carboxylate
Step 1 of 2: phosphoribosylaminoimidazolesuccinocarboxamide synthase (EC 6.3.2.6). Genes: purC (DPC56_06820, A0A328PAP8)
  5-amino-1-(5-phospho-D-ribosyl)imidazole-4-carboxylate + L-aspartate + ATP = (2S)-2-[5-amino-1-(5-phospho-beta-D-ribosyl)imidazole-4-carboxamido]succinate + ADP + phosphate + 2 H(+) [RHEA:22628]
Step 2 of 2: adenylosuccinate lyase (EC 4.3.2.2). Genes: DPC56_07760 (A0A328P863)
  N(6)-(1,2-dicarboxyethyl)-AMP = fumarate + AMP [RHEA:16853]
  (2S)-2-[5-amino-1-(5-phospho-beta-D-ribosyl)imidazole-4-carboxamido]succinate = 5-amino-1-(5-phospho-beta-D-ribosyl)imidazole-4-carboxamide + fumarate [RHEA:23920]

Sub-pathway: 5-formamido-1-(5-phospho-D-ribosyl)imidazole-4-carboxamide from 5-amino-1-(5-phospho-D-ribosyl)imidazole-4-carboxamide (formate route)
Step 1 of 1: formate--phosphoribosylaminoimidazolecarboxamide ligase (EC 6.3.4.23). Genes: purP (DPC56_02020, A0A328PA53)
  5-amino-1-(5-phospho-beta-D-ribosyl)imidazole-4-carboxamide + formate + ATP = 5-formamido-1-(5-phospho-D-ribosyl)imidazole-4-carboxamide + ADP + phosphate [RHEA:24836]

Sub-pathway: IMP from 5-formamido-1-(5-phospho-D-ribosyl)imidazole-4-carboxamide
Step 1 of 1: IMP cyclohydrolase (EC 3.5.4.10). Genes: purO (DPC56_02950, A0A328PAM9)
  IMP + H2O = 5-formamido-1-(5-phospho-D-ribosyl)imidazole-4-carboxamide [RHEA:18445]

Sub-pathway: N(1)-(5-phospho-D-ribosyl)glycinamide from 5-phospho-alpha-D-ribose 1-diphosphate
Step 1 of 2: amidophosphoribosyltransferase (EC 2.4.2.14). Genes: purF (DPC56_07475, A0A328PG26)
  5-phospho-beta-D-ribosylamine + L-glutamate + diphosphate = 5-phospho-alpha-D-ribose 1-diphosphate + L-glutamine + H2O [RHEA:14905]
Step 2 of 2: phosphoribosylamine--glycine ligase (EC 6.3.4.13). Genes: purD (DPC56_05600, A0A328PCG9)
  5-phospho-beta-D-ribosylamine + glycine + ATP = N(1)-(5-phospho-beta-D-ribosyl)glycinamide + ADP + phosphate + H(+) [RHEA:17453]
